Organism: Oryza brachyantha
Source: MapMan bin assignment (PLAZA 5.0)

Subunit alpha (3):
- OB01G54290
- LOC102707164 (mitochondrial-processing peptidase subunit alpha-like)
- LOC102699818 (mitochondrial-processing peptidase subunit alpha-like)

Subunit beta (2):
- OB03G18510
- OB01G37520

MapMan bin: Cellular respiration > oxidative phosphorylation > cytochrome c reductase complex > peptidase component MPP heterodimer
Identifier: 2.4.3.3
Parent bin: Cellular respiration > oxidative phosphorylation > cytochrome c reductase complex
Child terms with annotated genes: Cellular respiration > oxidative phosphorylation > cytochrome c reductase complex > peptidase component MPP heterodimer > subunit alpha (3); Cellular respiration > oxidative phosphorylation > cytochrome c reductase complex > peptidase component MPP heterodimer > subunit beta (2)
